Monobactam biosynthesis - Candidatus Tremblaya princeps PCVAL
KEGG pathway tpq00261
Organism: Candidatus Tremblaya princeps PCVAL (Prokaryotes > Bacteria > Betaproteobacteria > Tremblayella)
Genes are placed on KEGG's reference pathway by orthology. The organism may not use every step.
Only part of this genome's gene assignments is listed here.
Class: Metabolism > Biosynthesis of other secondary metabolites

Monobactams are beta-lactam antibiotics containing a monocyclic beta-lactam nucleus, which is structurally different from penicillin and cephalosporin core structures with another fused ring. This diagram shows biosynthesis of nocardicin A, a naturally occurring monobactam, via the pentapeptide formed by condensation of L-4-hydroxyphenylglycine (L-pHPG), L-arginine and L-serine. Other naturally occurring monobactams are also shown but the biosynthetic pathway is not yet fully characterized. Sulfazecin and other 3-aminomonobactamic acid derivatives are derived from serine or threonine, and tabtoxinine-beta-lactam is a phytotoxin. Aztreonam, a synthetic monobactam originally isolated as SQ 26,180 from Chromobacterium violaceum, is the first clinically used monobactam.

Reactions:
* L-Aspartate => 4-Phospho-L-aspartate. ATP + L-Aspartate <=> ADP + 4-Phospho-L-aspartate (R00480, EC 2.7.2.4). Catalysed by aspartate kinase: lysC (TCP_057).
* Pyruvate + L-Aspartate 4-semialdehyde => (2S,4S)-4-Hydroxy-2,3,4,5-tetrahydrodipicolinate. L-Aspartate 4-semialdehyde + Pyruvate <=> (2S,4S)-4-Hydroxy-2,3,4,5-tetrahydrodipicolinate + H2O (R10147, EC 4.3.3.7). Catalysed by 4-hydroxy-tetrahydrodipicolinate synthase: dapA (TCP_066).
